Porphyrin and chlorophyll metabolism in Eggerthella guodeyinii
Subsystem of 2690837.3 (emmamglass/ProbioticsAndWomensHealth), a genome-scale metabolic model of Eggerthella guodeyinii. It holds 23 reactions and 29 genes.
The model file names no subsystems; reactions are grouped by the subsystem or pathway that their identifiers have in BiGG, VMH, KEGG or MetaCyc, so a group may be only a fragment of its pathway.
Gene identifiers with a prefix, such as sted:SPTER_21780, appear to be sequence matches in KEGG and can belong to other species.

1. Coproporphyrinogen-Iii:S-Adenosyl-L-Methionine Oxidoreductase(Decarboxylating) (rxn32318_c), EC 1.3.98.3, 1.3.99.22
   2 S-Adenosyl-L-methionine + CoproporphyrinogenIII ⇌ 2 L-Methionine + ProtoporphyrinogenIX + 2 5'-Deoxyadenosine + 2 CO2  (cytosol)
   Genes: sted:SPTER_21780 or mdv:C5Q96_04665 or rgn:RGna_00735 or ele:Elen_1649 or ccoh:SAMEA4530647_0698 or thef:E1B22_02630

2. protoporphyrinogen IX:menaquinone oxidoreductase (rxn16331_c), EC 1.3.5.3
   ProtoporphyrinogenIX + 3 mql7 ⇌ Protoporphyrin + 3 Menaquinol  (cytosol)
   Genes: paen:P40081_19710

3. Magnesium-protoporphyrin IX chelatase (rxn38539_c), EC 6.6.1.1
   Mg + Protoporphyrin + H2O + ATP ⇌ Mg-protoporphyrin IX + ADP + Phosphate + 3 H+  (cytosol)
   Genes: tav:G4V39_04015

4. FCLT (rxn30378_c), EC 4.99.1.1
   Protoporphyrin + Fe2+ ⇌ Heme + 2 H+  (cytosol)
   Genes: ele:Elen_1561

5. L-threonine-O-3-phosphate carboxy-lyase (rxn04385_c), EC 4.1.1.81
   L-Threonine phosphate + H+ → (R)-1-Aminopropan-2-yl phosphate + CO2  (cytosol)
   Genes: ele:Elen_1554

6. S-Adenosyl-L-Methionine:Cobalt-Precorrin-5B (C1)-Methyltransferase (rxn07587_c), EC 2.1.1.195
   Cobalt-precorrin 5B + S-Adenosyl-L-methionine ⇌ S-Adenosyl-homocysteine + Cobalt-precorrin 6 + H+  (cytosol)
   Genes: fpr:FP2_02770 or fpra:CG447_11805 or pth:PTH_0951

7. Uroporphyrinogen Methyltransferase (rxn35413_c), EC 2.1.1.107
   2 S-Adenosyl-L-methionine + UroporphyrinogenIII ⇌ Precorrin 2 + 2 S-Adenosyl-homocysteine + H+  (cytosol)
   Genes: dai:Desaci_1932

8. S-Adenosyl-L-Methionine:1-Precorrin-6Y C5,15-Methyltransferase (C-12-Decarboxylating) (rxn03491_c), EC 2.1.1.132
   Precorrin 6B + 2 S-Adenosyl-L-methionine ⇌ Precorrin 8 + CO2 + 2 S-Adenosyl-homocysteine + 2 H+  (cytosol)
   Genes: mcab:HXZ27_14550

9. S-Adenosyl-L-methionine:uroporphyrin-III C-methyltransferase (rxn02774_c), EC 1.3.1.76
   NAD + Precorrin 2 ⇌ NADH + 2 H+ + Sirohydrochlorin  (cytosol)
   Genes: gpa:GPA_16730

10. Sirohydrochlorin Ferrochelatase (rxn28987_c), EC 4.99.1.4
   Sirohydrochlorin + Fe2+ ⇌ Siroheme + 2 H+  (cytosol)
   Genes: gpa:GPA_16730

11. Anaerobic Cobalt Chelatase (rxn37661_c), EC 4.99.1.3
   Co2+ + Sirohydrochlorin ⇌ Cobalt-precorrin 2 + 2 H+  (cytosol)
   Genes: kal:KALB_1452

12. (S)-4-Amino-5-oxopentanoate 4,5-aminomutase (rxn38136_c), EC 5.4.3.8
   L-Glutamate1-semialdehyde ⇌ 5-Aminolevulinate  (cytosol)
   Genes: snr:SNOUR_37845 or ncn:BZZ01_15460 or dsy:DSY2219

13. 5-Aminolevulinate hydro-lyase(adding 5-aminolevulinate and (rxn28081_c), EC 4.2.1.24
   2 5-Aminolevulinate → Porphobilinogen + 2 H2O + H+  (cytosol)
   Genes: gpa:GPA_16630

14. (4-[2-carboxyethyl]-3-[carboxymethyl]pyrrol-2-yl)methyltransferase (hydrolysing) (rxn30743_c), EC 2.5.1.61, 4.3.1.8
   H2O + 4 Porphobilinogen → Hydroxymethylbilane + 4 NH3  (cytosol)
   Genes: sgy:Sgly_3113

15. Hydroxymethylbilane hydro-lyase(cyclizing) (rxn31104_c), EC 4.2.1.75
   Hydroxymethylbilane ⇌ UroporphyrinogenIII + H2O  (cytosol)
   Genes: ial:IALB_0540 or dai:Desaci_1932

16. CobT (rxn38087_c), EC 2.4.2.21
   Dimethylbenzimidazole + Nicotinate ribonucleotide ⇌ alpha-Ribazole 5'-phosphate + H+ + Niacin  (cytosol)
   Genes: bpsa:BBU_1201

17. Cobyrinate:L-Glutamine Amido-Ligase (Adp-Forming) (rxn06979_c), EC 6.3.5.11
   Cobyrinate + 2 H2O + 2 ATP + 2 L-Glutamine ⇌ Cob(II)yrinate diamide + 2 ADP + 2 Phosphate + 2 L-Glutamate + 2 H+  (cytosol)
   Genes: cbac:JI75_04595

18. rxn06887 (rxn06887_c), EC 6.3.5.9
   Hydrogenobyrinate + 2 H2O + 2 ATP + 2 L-Glutamine ⇌ Hydrogenobyrinate diamide + 2 ADP + 2 Phosphate + 2 L-Glutamate + 2 H+  (cytosol)
   Genes: cbac:JI75_04595

19. adenosylcobyric acid synthase (glutamine-hydrolysing) (rxn03540_c), EC 6.3.5.10
   Adenosyl cobyrinate diamide + 4 H2O + 4 ATP + 4 L-Glutamine ⇌ Adenosylcobyric acid + 4 ADP + 4 Phosphate + 4 L-Glutamate + 4 H+  (cytosol)
   Genes: lin:cbiP

20. Ferroxidase, Iron Ii:Oxygen Oxidoreductase (rxn31826_c), EC 1.16.3.1
   4 Fe2+ + O2 + 4 H+ ⇌ 4 fe3 + 2 H2O  (cytosol)
   Genes: bsol:FSW04_14200 or ele:Elen_0966

21. ATP:cobinamide Cobeta-adenosyltransferase (rxn05029_c), EC 2.5.1.17
   Cobinamide + ATP ⇌ Adenosyl cobinamide + Triphosphate  (cytosol)
   Genes: ele:Elen_1021

22. ATP:cob(I)yrinic acid-a,c-diamide Cobeta-adenosyltransferase (rxn03535_c), EC 2.5.1.17
   Cob(I)yrinate diamide + ATP ⇌ Adenosyl cobyrinate diamide + Triphosphate  (cytosol)
   Genes: ele:Elen_1021

23. Atp:Cob(I)Alamin Co-Beta-Adenosyltransferase (rxn08194_c), EC 2.5.1.17
   Cbl + ATP ⇌ Calomide + Triphosphate  (cytosol)
   Genes: ele:Elen_1021